L-lysine degradation via saccharopine pathway in Aspergillus phoenicis ATCC 13157

Class: Amino-acid degradation. Proteins placed by automatic annotation (unreviewed entries).

Other members. Genes: M752DRAFT_280424 (A0A370P3M6), M752DRAFT_308617 (A0A370P720)
